L-valine biosynthesis in Helicobacter ganmani

Class: Amino-acid biosynthesis. Proteins placed by automatic annotation (unreviewed entries).

Sub-pathway: L-valine from pyruvate
Step 1 of 4: acetolactate synthase (EC 2.2.1.6). Genes: CQA43_04385 (A0A3D8IDV8), CQA43_04390 (A0A3D8IE30)
  2 pyruvate + H(+) = (2S)-2-acetolactate + CO2 [RHEA:25249]
Step 2 of 4: ketol-acid reductoisomerase (NADP(+)) (EC 1.1.1.86); ketol-acid reductoisomerase [NAD(P)(+)] (EC 1.1.1.383). Genes: ilvC (CQA43_06535, A0A3D8IBN5)
  (2R)-2,3-dihydroxy-3-methylbutanoate + NADP(+) = (2S)-2-acetolactate + NADPH + H(+) [RHEA:22068]
  (2R,3R)-2,3-dihydroxy-3-methylpentanoate + NADP(+) = (S)-2-ethyl-2-hydroxy-3-oxobutanoate + NADPH + H(+) [RHEA:13493]
Step 3 of 4: dihydroxy-acid dehydratase (EC 4.2.1.9). Genes: ilvD (CQA43_03130, A0A3D8IFZ1)
  (2R,3R)-2,3-dihydroxy-3-methylpentanoate = (S)-3-methyl-2-oxopentanoate + H2O [RHEA:27694]
  (2R)-2,3-dihydroxy-3-methylbutanoate = 3-methyl-2-oxobutanoate + H2O [RHEA:24809]
Step 4 of 4: branched-chain-amino-acid transaminase (EC 2.6.1.42). Genes: ilvE (CQA43_03185, A0A3D8IG02)
  L-leucine + 2-oxoglutarate = 4-methyl-2-oxopentanoate + L-glutamate [RHEA:18321]
  L-valine + 2-oxoglutarate = 3-methyl-2-oxobutanoate + L-glutamate [RHEA:24813]
  L-isoleucine + 2-oxoglutarate = (S)-3-methyl-2-oxopentanoate + L-glutamate [RHEA:24801]
